A KEGG organism pathway
Organism: Pedobacter paludisoli MW01-1-1 (Prokaryotes > Bacteria > Bacteroidota > Sphingobacteriales)
Projected from a reference pathway through KEGG orthologs, so not all of it need apply to this organism.
Only part of this genome's gene assignments is listed here.

## Reactions
Ubiquinone + NADH + H+ => Ubiquinol + NAD+. Ubiquinone + NADH + H+ + 4 H+ <=> Ubiquinol + NAD+ + 4 H+ (R11945, EC 7.1.1.2). Catalysed by NADH-quinone oxidoreductase subunit F: nuoF (ACJVDK_14705); NADH-quinone oxidoreductase subunit H: nuoH (ACJVDK_14720).

## Other genes on the map
ppk1 (ACJVDK_06035): polyphosphate kinase [K00937; EC 2.7.4.1]
atpA (ACJVDK_10640): F-type H+/Na+-transporting ATPase subunit alpha [K02111; EC 7.1.2.2, 7.2.2.1]
atpD (ACJVDK_09220): F-type H+/Na+-transporting ATPase subunit beta [K02112; EC 7.1.2.2, 7.2.2.1]
atpC (ACJVDK_09225): F-type H+-transporting ATPase subunit epsilon [K02114]

This pathway is Oxidative phosphorylation - Pedobacter paludisoli MW01-1-1.
KEGG pathway pedm00190
Class: Metabolism > Energy metabolism

## Modules complete in this genome
NADH:quinone oxidoreductase, prokaryotes (M00144)
